Arginine and proline metabolism in Veillonella sp 3 1 44
Subsystem of AGORA2 Veillonella sp 3 1 44, a genome-scale metabolic model of Veillonella sp 3 1 44, version 2.01. It holds 18 reactions and 17 genes.

reaction | equation | compartment | EC | gene rule | PMID
ACOTA: acetylornithine transaminase | N(2)-acetyl-L-ornithine + 2-Oxoglutarate ⇌ 2-acetamido-5-oxopentanoate + L-glutamate | cytosol | 2.6.1.11 | 457416.3.698_7.peg | -
GLU5K: glutamate 5-kinase | ATP + L-glutamate → ADP + L-Glutamate 5-phosphate | cytosol | 2.7.2.11 | 457416.3.204.peg | -
G5SDr: Glutamate-5-semialdehyde dehydrogenase, reversible | L-Glutamate 5-phosphate + H+ + NADPH ⇌ L-Glutamate 5-semialdehyde + NADP+ + phosphate | cytosol | 1.2.1.41 | 457416.3.205.peg | -
ORNTAC: ornithine transacetylase | N(2)-acetyl-L-ornithine + L-glutamate ⇌ N-acetyl-L-glutamate(2-) + Ornithine | cytosol | 2.3.1.35 | 457416.3.665_17.peg | -
ADMDCr: Adenosylmethionine Decarboxylase | S-Adenosyl-L-methionine + H+ ⇌ S-Adenosylmethioninamine + CO2 | cytosol | 4.1.1.50 | 457416.3.peg.1703 | -
ALPHNH: allophanate hydrolase | Allophanate + H2O + 3 H+ → 2 CO2 + 2 Ammonium | cytosol | 3.5.1.54 | 457416.3.peg.1725 and 457416.3.peg.1726 | -
AMID: amidase | 4-Guanidinobutanamide + H2O → 4-Guanidinobutanoate + Ammonium | cytosol | 3.5.1.4 | 457416.3.peg.1655 | -
AMID2: amidase | H2O + 2-Phenylacetamide → Ammonium + phenylacetate | cytosol | 3.5.1.4 | 457416.3.peg.1655 | -
AMID4: amidase | Acetamide + H2O → Acetate + Ammonium | cytosol | 3.5.1.4 | 457416.3.peg.1655 | -
AMID5: amidase | Acrylamide + H2O → acrylate + Ammonium | cytosol | 3.5.1.4 | 457416.3.peg.1655 | -
ARGDC: arginine decarboxylase | L-arginine + H+ → agmatinium(2+) + CO2 | cytosol | 4.1.1.19 | 457416.3.peg.10 | -
CBMK: Carbamate kinase | ATP + CO2 + Ammonium → ADP + Carbamoyl phosphate + 2 H+ | cytosol | - | 457416.3.peg.663 | -
ACOCT: N-acetylornithine carbamoyltransferase | N(2)-acetyl-L-ornithine + Carbamoyl phosphate → N-Acetyl-L-citrulline + phosphate | cytosol | 2.1.3.9 | 457416.3.peg.664 or 457416.3.peg.699 | -
EHGLAT: L-Erythro-4-Hydroxyglutamate:2-Oxoglutarate Aminotransferase | 2-Oxoglutarate + erythro-4-hydroxy-L-glutamate(1-) → 4-hydroxy-2-oxoglutarate(2-) + L-glutamate | cytosol | 2.6.1.1 | 457416.3.peg.1289 or 457416.3.peg.493 | -
MTAP: 5-Methylthioadenosine Phosphorylase | 5-Methylthioadenosine + phosphate → 5-Methylthio-5-deoxy-D-ribose 1-phosphate + Adenine | cytosol | 2.4.2.28 | 457416.3.peg.337 | -
MTRI: 5-Methylthioribose-1-Phosphate Isomerase | 5-Methylthio-5-deoxy-D-ribose 1-phosphate ⇌ 5-Methylthio-5-deoxy-D-ribulose 1-phosphate | cytosol | 5.3.1.23 | 457416.3.peg.336 | -
P5CRyr: L-ProlineNADP+ 5-oxidoreductase | NADP+ + L-proline ⇌ 1-Pyrroline-5-carboxylate + 2 H+ + NADPH | cytosol | 1.5.1.2 | 457416.3.peg.1218 | -
PRO1x: L-ProlineNAD+ 5-Oxidoreductase | NAD+ + L-proline → 1-Pyrroline-5-carboxylate + 2 H+ + NADH | cytosol | 1.5.1.2, 1.5.99.8 | 457416.3.peg.1218 | -

Genes: 457416.3.peg.664, 457416.3.peg.699, 457416.3.698_7.peg, 457416.3.peg.1703, 457416.3.peg.1725, 457416.3.peg.1726, 457416.3.peg.1655, 457416.3.peg.10, 457416.3.peg.663, 457416.3.peg.1289, 457416.3.peg.493, 457416.3.205.peg, 457416.3.204.peg, 457416.3.peg.337, 457416.3.peg.336, 457416.3.665_17.peg, 457416.3.peg.1218